# Nitrogen metabolism - Sporomusa ovata
KEGG pathway sova00910
Organism: Sporomusa ovata (Prokaryotes > Bacteria > other Bacillota > Sporomusa)
Genes are placed on KEGG's reference pathway by orthology. The organism may not use every step.
Only part of this genome's gene assignments is listed here.
Class: Metabolism > Energy metabolism

## Dissimilatory nitrate reduction, nitrate => ammonia (module M00530, partly present)
(1) Nitrate => Nitrite. Nitrite + Acceptor + H2O <=> Nitrate + Reduced acceptor (R00798, EC 1.7.99.-). Catalysed by nitrate reductase (cytochrome): napA (SOV_05740). Alternatively: 2 Ferrocytochrome + Nitrate <=> 2 Ferricytochrome + Nitrite + H2O (R03071, EC 1.9.6.1). Catalysed by nitrate reductase (cytochrome): napA.
(2) Nitrite => Ammonia. Ammonia + 2 H2O + 6 Ferricytochrome c <=> Nitrite + 6 Ferrocytochrome c + 6 H+ (R05712, EC 1.7.2.2). Catalysed by nitrite reductase (cytochrome c-552): nrfA_1 (SOV_05830), nrfA_2 (SOV_35300), nrfA_3 (SOV_35430); cytochrome c nitrite reductase small subunit: nrfH_1 (SOV_05820), nrfH_2 (SOV_35310), nrfH_3 (SOV_35440).

## Further reactions
- Nitrogen => Ammonia. 16 ATP + Nitrogen + 8 Reduced ferredoxin + 8 H+ + 16 H2O <=> 16 Orthophosphate + 16 ADP + 8 Oxidized ferredoxin + 2 Ammonia + Hydrogen (R05185, EC 1.18.6.1). Catalysed by nitrogenase molybdenum-iron protein alpha chain: nifD_3 (SOV_47680); nitrogenase iron protein NifH: nifH1_1 (SOV_25390), nifH1_2 (SOV_47710); nitrogenase molybdenum-iron protein beta chain: nifK_1 (SOV_47650), nifK_2 (SOV_47670).
- Ammonia => L-Glutamine. ATP + L-Glutamate + Ammonia <=> ADP + Orthophosphate + L-Glutamine (R00253, EC 6.3.1.2). Catalysed by glutamine synthetase: glnA_1 (SOV_20570), glnA_2 (SOV_20590).
- L-Glutamate <=> Ammonia. L-Glutamate + NADP+ + H2O <=> 2-Oxoglutarate + Ammonia + NADPH + H+ (R00248, EC 1.4.1.13, 1.4.1.4). Catalysed by glutamate dehydrogenase (NADP+): gdh (SOV_51970); glutamate synthase (NADPH) large chain: gltA (SOV_52970).
- L-Glutamine => L-Glutamate. 2 L-Glutamate + NADP+ <=> L-Glutamine + 2-Oxoglutarate + NADPH + H+ (R00114, EC 1.4.1.13). Catalysed by glutamate synthase (NADPH) large chain: gltA.
- CO2 => HCO3-. HCO3- + H+ <=> CO2 + H2O (R10092, EC 4.2.1.1). Catalysed by carbonic anhydrase: cynT (SOV_08680), mtcA1 (SOV_19260); carbonic anhydrase: SOV_27210.
- Hydroxylamine => Ammonia. Ammonia + NAD+ + H2O <=> Hydroxylamine + NADH + H+ (R00143, EC 1.7.99.1). Catalysed by hydroxylamine reductase: hcp_1 (SOV_05850), hcp_2 (SOV_35290), hcp_3 (SOV_35420), hcp_4 (SOV_36110).
- 2-Nitropropane => Nitrite. Ethylnitronate + Oxygen + Reduced FMN <=> Acetaldehyde + Nitrite + FMN + H2O (R00025, EC 1.13.12.16). Catalysed by nitronate monooxygenase: SOV_17700.

## Modules complete in this genome
- Nitrogen fixation, nitrogen => ammonia (M00175)
